Lipoprotein biosynthesis (diacylglyceryl transfer) in Luteococcus japonicus LSP_Lj1

Class: Protein modification. Proteins placed by automatic annotation (unreviewed entries).

Member: phosphatidylglycerol--prolipoprotein diacylglyceryl transferase (EC 2.5.1.145). Genes: lgt (FM114_08165, A0A1R4JLB4)
  L-cysteinyl-[prolipoprotein] + a 1,2-diacyl-sn-glycero-3-phospho-(1'-sn-glycerol) = an S-1,2-diacyl-sn-glyceryl-L-cysteinyl-[prolipoprotein] + sn-glycerol 1-phosphate + H(+) [RHEA:56712]
